Menaquinone biosynthesis in Pelodictyon luteolum DSM 273

Class: Quinol/quinone metabolism. Proteins placed by automatic annotation (unreviewed entries).

Sub-pathway: menaquinol from 1,4-dihydroxy-2-naphthoate
Step 1 of 2: 1,4-dihydroxy-2-naphthoate polyprenyltransferase (EC 2.5.1.74). Genes: menA (Plut_1515, Q3B2Q9)
  an all-trans-polyprenyl diphosphate + 1,4-dihydroxy-2-naphthoate + H(+) = a 2-demethylmenaquinol + CO2 + diphosphate [RHEA:26478]
Step 2 of 2: demethylmenaquinone methyltransferase (EC 2.1.1.163). Genes: menG (Plut_1697, Q3B280)
  a 2-demethylmenaquinol + S-adenosyl-L-methionine = a menaquinol + S-adenosyl-L-homocysteine + H(+) [RHEA:42640]

Not placed at a step:
Member: o-succinylbenzoate synthase (EC 4.2.1.113). Genes: menC (Plut_0327, Q3B616)
  (1R,6R)-6-hydroxy-2-succinyl-cyclohexa-2,4-diene-1-carboxylate = 2-succinylbenzoate + H2O [RHEA:10196]
Member: isochorismate synthase (EC 5.4.4.2). Genes: menF (Plut_0332, Q3B611)
  chorismate = isochorismate [RHEA:18985]
Member: 2-succinyl-6-hydroxy-2,4-cyclohexadiene-1-carboxylate synthase (EC 4.2.99.20). Genes: menH (Plut_0329, Q3B614)
  5-enolpyruvoyl-6-hydroxy-2-succinyl-cyclohex-3-ene-1-carboxylate = (1R,6R)-6-hydroxy-2-succinyl-cyclohexa-2,4-diene-1-carboxylate + pyruvate [RHEA:25597]
Member: 1,4-dihydroxy-2-naphthoyl-CoA synthase (EC 4.1.3.36). Genes: menB (Plut_0328, Q3B615)
  2-succinylbenzoyl-CoA + H(+) = 1,4-dihydroxy-2-naphthoyl-CoA + H2O [RHEA:26562]
